Pyridoxine 5'-phosphate biosynthesis in Rhizobium oryziradicis

Class: Cofactor biosynthesis. Proteins placed by automatic annotation (unreviewed entries).

Sub-pathway: pyridoxine 5'-phosphate from D-erythrose 4-phosphate
Step 4 of 5: 4-hydroxythreonine-4-phosphate dehydrogenase (EC 1.1.1.262). Genes: pdxA (BJF95_19595, A0A1Q8ZMN5)
  4-(phosphooxy)-L-threonine + NAD(+) = 3-amino-2-oxopropyl phosphate + CO2 + NADH [RHEA:32275]
Step 5 of 5: pyridoxine 5'-phosphate synthase (EC 2.6.99.2). Genes: pdxJ (BJF95_08730, A0A1Q8ZR87)
  3-amino-2-oxopropyl phosphate + 1-deoxy-D-xylulose 5-phosphate = pyridoxine 5'-phosphate + phosphate + 2 H2O + H(+) [RHEA:15265]
